One subsystem of EMBL GEMs Blautia schinkii DSM 10518, a genome-scale metabolic model of Blautia schinkii DSM 10518: 4 reactions.
The model file names no subsystems; reactions are grouped by the subsystem or pathway that their identifiers have in BiGG, VMH, KEGG or MetaCyc, so a group may be only a fragment of its pathway.

1. Galactosyltransferase LPS O antigen biosynthesis
   Undecaprenyl phosphate + UDPgalactose -> UMP + Undecaprenyl-diphosphate-galactose  (cytosol)

2. Rhamnosyl transferase LPS O antigen biosynthesis
   DTDP-L-rhamnose + Undecaprenyl-diphosphate-galactose -> DTDP + H+ + Undecaprenyl-diphosphate-galactose-rhamnose  (cytosol)

3. Mannosyl transferase LPS O antigen biosynthesis
   GDP-D-mannose + Undecaprenyl-diphosphate-galactose-rhamnose -> GDP + H+ + Undecaprenyl-diphosphate-galactose-rhamnose-mannose  (cytosol)

4. Abequosyl transferase LPS O antigen biosynthesis
   Undecaprenyl-diphosphate-galactose-rhamnose-mannose + CDP-abequose -> CDP + H+ + Undecaprenyl diphosphate galactose-rhamnose-mannose-abequose  (cytosol)

Subsystem: Lipopolysaccharide Biosynthesis / Recycling